Bostr.13158s0054 targets
Boechera stricta, PlantRegMap

Method: promoter scan with the factor's binding motif, no further support

Genes with the motif in their promoter (534):
Bostr.0124s0128, Bostr.0124s0140, Bostr.0124s0155, Bostr.0556s0070, Bostr.0556s0259, Bostr.0556s0348, Bostr.0556s0391, Bostr.0556s0459, Bostr.0556s0466, Bostr.0556s0503, Bostr.0556s0507, Bostr.0556s0527, Bostr.0556s0643, Bostr.0556s0669, Bostr.0556s0731, Bostr.0556s0775, Bostr.0568s0010, Bostr.0568s0011, Bostr.0568s0024, Bostr.0568s0030, Bostr.0568s0137, Bostr.0568s0179, Bostr.0568s0292, Bostr.0568s0505, Bostr.0597s0006,
Bostr.0597s0012, Bostr.0597s0013, Bostr.0597s0018, Bostr.0597s0045, Bostr.0597s0151, Bostr.0697s0116, Bostr.10040s0057, Bostr.10040s0058, Bostr.10040s0117, Bostr.10040s0129, Bostr.10040s0132, Bostr.10040s0189, Bostr.10040s0202, Bostr.10040s0204, Bostr.10040s0268, Bostr.10040s0274, Bostr.10040s0284, Bostr.10040s0331, Bostr.10058s0015, Bostr.10058s0016, Bostr.10058s0048, Bostr.10199s0029, Bostr.10199s0058, Bostr.10199s0106, Bostr.10199s0131,
Bostr.10273s0065, Bostr.10273s0159, Bostr.10273s0163, Bostr.10273s0241, Bostr.10273s0365, Bostr.10273s0426, Bostr.10399s0001, Bostr.1040s0056, Bostr.1040s0087, Bostr.10689s0006, Bostr.10689s0077, Bostr.10689s0098, Bostr.10689s0116, Bostr.11056s0001, Bostr.11568s0038, Bostr.11568s0044, Bostr.11793s0016, Bostr.11793s0124, Bostr.12302s0005, Bostr.12302s0006, Bostr.12302s0020, Bostr.12302s0037, Bostr.12302s0060, Bostr.12302s0068, Bostr.12302s0102,
Bostr.12302s0139, Bostr.12659s0139, Bostr.12659s0140, Bostr.12659s0154, Bostr.12659s0190, Bostr.12659s0279, Bostr.12659s0288, Bostr.12659s0325, Bostr.12659s0326, Bostr.12659s0360, Bostr.12659s0372, Bostr.12722s0009, Bostr.12938s0006, Bostr.13083s0050, Bostr.13129s0055, Bostr.13129s0114, Bostr.13129s0128, Bostr.13129s0129, Bostr.13129s0181, Bostr.13129s0196, Bostr.13129s0219, Bostr.13129s0267, Bostr.13129s0270, Bostr.13129s0335, Bostr.13129s0353,
Bostr.13129s0379, Bostr.13129s0415, Bostr.13129s0443, Bostr.13158s0097, Bostr.13158s0130, Bostr.13158s0131, Bostr.13158s0133, Bostr.13158s0153, Bostr.13158s0156, Bostr.13158s0250, Bostr.13158s0291, Bostr.13158s0315, Bostr.13158s0326, Bostr.13175s0027, Bostr.13208s0014, Bostr.13404s0039, Bostr.13671s0023, Bostr.13671s0098, Bostr.13671s0155, Bostr.13671s0187, Bostr.13671s0257, Bostr.13671s0380, Bostr.13944s0001, Bostr.13944s0002, Bostr.14547s0007,
Bostr.14547s0009, Bostr.1460s0033, Bostr.1460s0203, Bostr.15654s0075, Bostr.15697s0009, Bostr.15697s0065, Bostr.15697s0172, Bostr.15697s0210, Bostr.15697s0250, Bostr.15697s0251, Bostr.15697s0268, Bostr.15697s0415, Bostr.15774s0134, Bostr.15774s0278, Bostr.15774s0313, Bostr.15774s0346, Bostr.15774s0349, Bostr.16335s0050, Bostr.16335s0070, Bostr.17463s0002, Bostr.17775s0011, Bostr.18351s0077, Bostr.18351s0078, Bostr.18351s0145, Bostr.18351s0179,
Bostr.18351s0199, Bostr.18351s0273, Bostr.18351s0389, Bostr.18473s0010, Bostr.18473s0038, Bostr.18473s0046, Bostr.18473s0063, Bostr.18473s0119, Bostr.18473s0121, Bostr.18473s0210, Bostr.18473s0223, Bostr.18473s0239, Bostr.18473s0319, Bostr.18473s0329, Bostr.18473s0388, Bostr.19046s0010, Bostr.19046s0013, Bostr.19046s0014, Bostr.19424s0043, Bostr.19424s0077, Bostr.19424s0202, Bostr.19424s0219, Bostr.19424s0220, Bostr.19424s0224, Bostr.19424s0246,
Bostr.19424s0456, Bostr.19424s0471, Bostr.19424s0477, Bostr.19424s0530, Bostr.19424s0589, Bostr.19424s0669, Bostr.19424s0681, Bostr.19424s0720, Bostr.19424s0812, Bostr.19424s0826, Bostr.19424s0924, Bostr.19424s0983, Bostr.19424s1136, Bostr.19427s0046, Bostr.20055s0068, Bostr.20129s0149, Bostr.20129s0248, Bostr.20129s0295, Bostr.20129s0296, Bostr.20129s0301, Bostr.20129s0382, Bostr.20129s0479, Bostr.20129s0480, Bostr.20129s0498, Bostr.2021s0001,
Bostr.2021s0009, Bostr.2021s0010, Bostr.2021s0016, Bostr.2021s0044, Bostr.2021s0132, Bostr.20505s0028, Bostr.20505s0063, Bostr.20505s0068, Bostr.20505s0074, Bostr.20505s0095, Bostr.20505s0103, Bostr.20505s0113, Bostr.20505s0151, Bostr.20505s0162, Bostr.20903s0015, Bostr.20903s0023, Bostr.20903s0024, Bostr.20903s0026, Bostr.20903s0066, Bostr.20903s0179, Bostr.20903s0180, Bostr.20903s0210, Bostr.20968s0003, Bostr.2128s0024, Bostr.2128s0043,
Bostr.2128s0097, Bostr.2128s0159, Bostr.21554s0013, Bostr.21554s0015, Bostr.21942s0005, Bostr.2199s0018, Bostr.22157s0045, Bostr.22157s0054, Bostr.22252s0078, Bostr.22252s0084, Bostr.22252s0206, Bostr.22252s0269, Bostr.22252s0270, Bostr.22252s0319, Bostr.22252s0362, Bostr.23794s0019, Bostr.23794s0081, Bostr.23794s0089, Bostr.23794s0157, Bostr.23794s0194, Bostr.23794s0200, Bostr.23794s0249, Bostr.23794s0325, Bostr.23794s0517, Bostr.23794s0739,
Bostr.2392s0034, Bostr.2392s0047, Bostr.24146s0003, Bostr.24340s0009, Bostr.24399s0061, Bostr.2444s0003, Bostr.24513s0087, Bostr.24513s0091, Bostr.24513s0098, Bostr.24513s0156, Bostr.24513s0157, Bostr.24513s0167, Bostr.24513s0197, Bostr.25219s0099, Bostr.25219s0194, Bostr.25219s0195, Bostr.25219s0225, Bostr.25219s0255, Bostr.25219s0307, Bostr.25219s0389, Bostr.25219s0393, Bostr.25219s0410, Bostr.25219s0452, Bostr.25219s0455, Bostr.25463s0088,
Bostr.25463s0089, Bostr.25463s0091, Bostr.25463s0207, Bostr.25463s0360, Bostr.25463s0385, Bostr.25463s0387, Bostr.25542s0041, Bostr.25542s0042, Bostr.25542s0048, Bostr.25542s0075, Bostr.25542s0133, Bostr.25542s0134, Bostr.25542s0197, Bostr.25542s0198, Bostr.25570s0027, Bostr.2570s0018, Bostr.2570s0092, Bostr.2570s0220, Bostr.2570s0233, Bostr.2570s0259, Bostr.2570s0270, Bostr.2570s0272, Bostr.2570s0332, Bostr.25849s0005, Bostr.25849s0020,
Bostr.25993s0065, Bostr.25993s0072, Bostr.25993s0075, Bostr.25993s0151, Bostr.25993s0157, Bostr.25993s0203, Bostr.25993s0274, Bostr.25993s0354, Bostr.26056s0001, Bostr.2618s0012, Bostr.2618s0045, Bostr.26326s0070, Bostr.26326s0083, Bostr.26326s0110, Bostr.26326s0122, Bostr.26326s0134, Bostr.26326s0143, Bostr.26326s0148, Bostr.26326s0156, Bostr.2647s0002, Bostr.26527s0067, Bostr.26527s0144, Bostr.26527s0189, Bostr.26527s0190, Bostr.26527s0224,
Bostr.26527s0288, Bostr.26527s0396, Bostr.26527s0466, Bostr.26675s0221, Bostr.26675s0325, Bostr.26675s0352, Bostr.26675s0353, Bostr.26675s0418, Bostr.26675s0419, Bostr.26675s0432, Bostr.26675s0433, Bostr.26833s0058, Bostr.26833s0059, Bostr.26833s0091, Bostr.26833s0139, Bostr.26833s0148, Bostr.26833s0152, Bostr.26833s0186, Bostr.26833s0200, Bostr.26833s0208, Bostr.26833s0279, Bostr.26833s0357, Bostr.26833s0433, Bostr.26833s0491, Bostr.26833s0503,
Bostr.26833s0552, Bostr.26833s0662, Bostr.26833s0691, Bostr.26833s0700, Bostr.26833s0739, Bostr.26833s0862, Bostr.26833s0879, Bostr.26833s0918, Bostr.26833s0962, Bostr.26959s0092, Bostr.26959s0094, Bostr.26959s0109, Bostr.26959s0125, Bostr.26959s0129, Bostr.26959s0293, Bostr.26959s0339, Bostr.26959s0345, Bostr.26959s0347, Bostr.26959s0359, Bostr.26959s0370, Bostr.27086s0001, Bostr.2748s0001, Bostr.27895s0006, Bostr.27895s0101, Bostr.27895s0105,
Bostr.27895s0114, Bostr.27895s0160, Bostr.27895s0171, Bostr.27991s0135, Bostr.28625s0146, Bostr.28625s0162, Bostr.28625s0240, Bostr.2902s0012, Bostr.2902s0016, Bostr.2902s0042, Bostr.2902s0098, Bostr.2902s0289, Bostr.2902s0354, Bostr.2902s0355, Bostr.2902s0369, Bostr.29044s0051, Bostr.29044s0061, Bostr.29044s0088, Bostr.29223s0084, Bostr.29223s0123, Bostr.29223s0197, Bostr.29344s0005, Bostr.29344s0006, Bostr.29514s0007, Bostr.29514s0033,
Bostr.29514s0062, Bostr.29827s0042, Bostr.29827s0076, Bostr.29827s0077, Bostr.29827s0081, Bostr.29827s0154, Bostr.29827s0167, Bostr.29827s0201, Bostr.29827s0244, Bostr.29827s0295, Bostr.2983s0006, Bostr.2983s0016, Bostr.2983s0028, Bostr.2983s0054, Bostr.2983s0087, Bostr.2983s0090, Bostr.2983s0107, Bostr.2983s0173, Bostr.30057s0057, Bostr.30057s0068, Bostr.30057s0091, Bostr.30275s0002, Bostr.30275s0007, Bostr.30275s0009, Bostr.30275s0233,
Bostr.30275s0301, Bostr.3148s0012, Bostr.3148s0080, Bostr.3148s0136, Bostr.3148s0219, Bostr.3148s0233, Bostr.3148s0281, Bostr.3279s0015, Bostr.3288s0043, Bostr.3288s0072, Bostr.3288s0083, Bostr.3288s0099, Bostr.3288s0100, Bostr.3359s0024, Bostr.3359s0035, Bostr.3359s0110, Bostr.3359s0126, Bostr.3359s0182, Bostr.3640s0108, Bostr.3751s0013, Bostr.3751s0024, Bostr.3751s0032, Bostr.3877s0038, Bostr.3877s0044, Bostr.4485s0013,
Bostr.4825s0011, Bostr.5022s0022, Bostr.5022s0138, Bostr.5022s0146, Bostr.5325s0012, Bostr.5325s0037, Bostr.5325s0038, Bostr.5342s0006, Bostr.5359s0002, Bostr.5763s0084, Bostr.6251s0058, Bostr.6251s0064, Bostr.6251s0114, Bostr.6251s0115, Bostr.6251s0131, Bostr.6758s0031, Bostr.6864s0143, Bostr.6864s0178, Bostr.6864s0210, Bostr.6864s0216, Bostr.7128s0002, Bostr.7128s0005, Bostr.7128s0088, Bostr.7128s0162, Bostr.7128s0174,
Bostr.7128s0330, Bostr.7128s0339, Bostr.7128s0358, Bostr.7128s0421, Bostr.7128s0436, Bostr.7128s0441, Bostr.7128s0502, Bostr.7128s0579, Bostr.7128s0581, Bostr.7128s0644, Bostr.7200s0018, Bostr.7200s0188, Bostr.7305s0032, Bostr.7867s0034, Bostr.7867s0047, Bostr.7867s0125, Bostr.7867s0161, Bostr.7867s0195, Bostr.7867s0229, Bostr.7867s0263, Bostr.7867s0353, Bostr.7867s0428, Bostr.7867s0471, Bostr.7867s0472, Bostr.7867s0518,
Bostr.7867s0519, Bostr.7867s0669, Bostr.7867s0759, Bostr.7867s0790, Bostr.7867s0850, Bostr.7867s0902, Bostr.7867s0913, Bostr.7867s0920, Bostr.7867s0959, Bostr.7867s0996, Bostr.7867s0997, Bostr.7867s1129, Bostr.7867s1190, Bostr.7867s1249, Bostr.7867s1310, Bostr.7867s1520, Bostr.7867s1540, Bostr.7903s0115, Bostr.8169s0009, Bostr.8169s0023, Bostr.8819s0014, Bostr.8819s0027, Bostr.8819s0065, Bostr.8819s0069, Bostr.8819s0086,
Bostr.8819s0094, Bostr.8819s0109, Bostr.8819s0151, Bostr.8819s0159, Bostr.9345s0005, Bostr.9345s0036, Bostr.9638s0021, Bostr.9638s0030, Bostr.9638s0055
